Sp_182220_jxzj targets
Spinacia oleracea, PlantRegMap

Method: promoter scan with the factor's binding motif, no further support

Genes with the motif in their promoter (534):
Sp_000720_ioaz, Sp_000930_yqgu, Sp_001250_wynz, Sp_001420_ycmt, Sp_001560_ccse, Sp_001650_rsri, Sp_001981z75, Sp_002660_etag, Sp_002971z99, Sp_003120_eofh, Sp_003410_jnqt, Sp_003620_widu, Sp_004410_iqxs, Sp_004470_hitr, Sp_004930_jynr, Sp_005331z227, Sp_005351z344, Sp_005351z345, Sp_005351z359, Sp_005351z360, Sp_005930_fnou, Sp_006920_ijui, Sp_007151z436, Sp_007690_zxxr, Sp_008250_jpds,
Sp_008370_tjmh, Sp_009470_ohwa, Sp_009480_aqxy, Sp_010920_gqgo, Sp_010921z568, Sp_011810_utno, Sp_012530_qgin, Sp_012890_zpcf, Sp_013171z646, Sp_014230_eayk, Sp_015340_kwih, Sp_015770_nwrs, Sp_018220_kayu, Sp_018630_otda, Sp_019140_njgh, Sp_019260_jiks, Sp_019650_dwoa, Sp_019660_jsxg, Sp_020280_hqdp, Sp_020480_tdpk, Sp_020540_dgeo, Sp_020680_pzuk, Sp_020840_annc, Sp_021880_qokp, Sp_022600_xpwu,
Sp_023971z943, Sp_023980_swka, Sp_024390_rmod, Sp_024400_okqc, Sp_024730_swoi, Sp_025810_ngts, Sp_026140_aohg, Sp_026180_qgyj, Sp_027050_wigk, Sp_027170_gdtw, Sp_028410_fxuq, Sp_029940_crcn, Sp_030000_qwgp, Sp_030161z1116, Sp_030561z1132, Sp_030810_afsm, Sp_031230_cnet, Sp_031840_nuwq, Sp_031940_uwfu, Sp_032900_amdo, Sp_032960_krgu, Sp_033480_muuw, Sp_033681z1215, Sp_034161z1250, Sp_034161z1271,
Sp_034200_dyys, Sp_034230_ocee, Sp_034980_ztyu, Sp_035030_npwm, Sp_035090_mwct, Sp_035510_yuxd, Sp_036060_eiak, Sp_036540_sthw, Sp_037130_rhyn, Sp_038040_eosd, Sp_038550_cahd, Sp_038910_uekx, Sp_039580_iyyu, Sp_040150_kxyz, Sp_040220_rgme, Sp_040420_ejxd, Sp_040910_rhaa, Sp_043250_ocjx, Sp_043260_pwje, Sp_044911z1690, Sp_046960_mejx, Sp_047050_qjrz, Sp_048250_sgmx, Sp_048410_hsjf, Sp_048690_fwwo,
Sp_049100_djeq, Sp_049700_rysj, Sp_049710_fnkg, Sp_050861z1851, Sp_051020_rwku, Sp_052020_cumo, Sp_052210_eztp, Sp_052280_tesr, Sp_052490_ugci, Sp_054490_zikq, Sp_054580_epqi, Sp_056001z2021, Sp_056121z2025, Sp_056150_tfii, Sp_056900_exsu, Sp_057231z2063, Sp_057400_ajgk, Sp_058180_tsqz, Sp_058580_gumg, Sp_059030_xfqr, Sp_059230_uogo, Sp_059450_sgpn, Sp_059521z2138, Sp_059960_wucs, Sp_060510_fhpd,
Sp_060590_znhr, Sp_063090_jhxo, Sp_063640_cwtd, Sp_064560_zkje, Sp_064611z2291, Sp_065080_yhod, Sp_065100_ujja, Sp_065380_axme, Sp_065630_mptu, Sp_065700_esgu, Sp_066340_jato, Sp_066360_hgss, Sp_066590_xzyy, Sp_066610_imyu, Sp_070240_fkxj, Sp_070700_ygjf, Sp_071390_ugwc, Sp_071840_nwda, Sp_071940_wegp, Sp_072650_maga, Sp_072960_gjsn, Sp_073090_fwzi, Sp_073290_nftt, Sp_074600_kfje, Sp_074840_ehxk,
Sp_075281z2638, Sp_076360_yqkr, Sp_076510_ytkf, Sp_076560_mxct, Sp_076580_mtjq, Sp_077010_zkxd, Sp_077060_ucsn, Sp_077070_mwwr, Sp_077530_kknz, Sp_078211z2706, Sp_078260_mmny, Sp_078560_zsha, Sp_079130_sngj, Sp_079260_kmfz, Sp_079771z2769, Sp_079891z2774, Sp_079930_tkhe, Sp_080210_sqai, Sp_080310_jssg, Sp_080350_zswx, Sp_081520_uttc, Sp_081770_wmzp, Sp_082000_pjxp, Sp_082070_jdwe, Sp_082100_mcoa,
Sp_082450_sqhf, Sp_083090_hkne, Sp_083310_zgxd, Sp_083420_zmej, Sp_083461z2959, Sp_083461z2960, Sp_083461z2966, Sp_083760_gqey, Sp_084180_ohuk, Sp_084350_ngjd, Sp_084430_rydi, Sp_086050_pupc, Sp_086190_tdeg, Sp_086200_ecoy, Sp_086220_tdhx, Sp_086440_hpsg, Sp_086450_uasc, Sp_087400_mhdw, Sp_087410_adak, Sp_088260_fnaf, Sp_088620_cugw, Sp_089470_eaxm, Sp_089680_dkut, Sp_089820_wjtz, Sp_089840_jnxa,
Sp_089930_dckd, Sp_089931z3162, Sp_091030_foyo, Sp_091070_ttqe, Sp_091340_jnsp, Sp_091660_xefq, Sp_091760_ugoo, Sp_091961z3252, Sp_092100_osex, Sp_092111z3256, Sp_093980_gdzd, Sp_093990_sont, Sp_094540_fwah, Sp_095020_zchh, Sp_095400_edaq, Sp_095620_sxdf, Sp_096430_wcin, Sp_096970_nqck, Sp_097130_kthw, Sp_097181z3495, Sp_097690_yfmn, Sp_097730_fhza, Sp_097760_aozk, Sp_097810_qfwg, Sp_098010_joyj,
Sp_098030_tqhm, Sp_098320_pddo, Sp_098550_xwch, Sp_098770_mxac, Sp_098990_unim, Sp_099370_juto, Sp_100530_woqq, Sp_100740_tugr, Sp_101100_jxex, Sp_101150_dkim, Sp_102240_rhew, Sp_102820_mdft, Sp_103210_nzsd, Sp_103500_szjy, Sp_103920_hsds, Sp_104390_ruoy, Sp_105390_smuq, Sp_105850_nwow, Sp_105980_gftg, Sp_106640_tzhr, Sp_106681z3862, Sp_106980_orri, Sp_106990_rpft, Sp_107211z3903, Sp_107910_hcjo,
Sp_107920_kmap, Sp_108240_ykwj, Sp_108331z4010, Sp_108550_odpw, Sp_109290_otrg, Sp_109370_tizm, Sp_109480_ctfd, Sp_109540_onqo, Sp_109550_ftcg, Sp_109551z4075, Sp_110160_tisc, Sp_111041z4173, Sp_112000_dhwu, Sp_112010_xtjy, Sp_113010_wyhd, Sp_113211z4299, Sp_113830_xzdo, Sp_114170_xxfh, Sp_114320_ujzh, Sp_114780_gyyu, Sp_115400_zfso, Sp_115440_jcgt, Sp_116110_dayf, Sp_116320_sous, Sp_116550_cqfr,
Sp_117160_pete, Sp_117580_gedq, Sp_118120_rnpo, Sp_118140_mirn, Sp_118170_amkd, Sp_118270_egzd, Sp_118390_tpsd, Sp_118650_kdkw, Sp_120590_dwje, Sp_120740_gkwk, Sp_121460_jegf, Sp_121660_xigp, Sp_122680_dqan, Sp_123000_huqx, Sp_123360_nazs, Sp_124510_qtir, Sp_124840_fjzy, Sp_125510_edeh, Sp_126220_goei, Sp_126680_txtz, Sp_126840_gnyw, Sp_128370_cqhp, Sp_128880_usrc, Sp_129100_gwfn, Sp_129130_upzh,
Sp_129330_hawf, Sp_129451z4930, Sp_129460_mmih, Sp_129470_imcw, Sp_129600_ceoi, Sp_130930_oqcm, Sp_131140_gpfq, Sp_131560_ejxs, Sp_131690_kgop, Sp_131920_mxpq, Sp_132090_fjpm, Sp_132250_ugpw, Sp_133320_kghg, Sp_134060_yycr, Sp_134410_idqf, Sp_135910_ujqd, Sp_136210_zudj, Sp_137670_iuqf, Sp_138570_dtxk, Sp_138770_qoih, Sp_139091z5319, Sp_140190_feic, Sp_140200_gwti, Sp_140740_yckm, Sp_141210_nttp,
Sp_141530_hazg, Sp_141680_jttn, Sp_142200_xngz, Sp_142281z5477, Sp_142461z5484, Sp_142740_oimh, Sp_143140_pysm, Sp_143510_urct, Sp_143671z5545, Sp_144830_fcji, Sp_145190_eijs, Sp_145420_cswk, Sp_146180_qkcs, Sp_146440_ypzn, Sp_146890_pize, Sp_146910_xoqm, Sp_147490_xwhf, Sp_147860_royx, Sp_148420_nauw, Sp_149570_inzp, Sp_149580_ntmx, Sp_150070_enwy, Sp_150081z5900, Sp_150220_gpru, Sp_150630_wgrq,
Sp_150940_xdqe, Sp_150950_wgop, Sp_151000_quhj, Sp_151130_oaky, Sp_151310_jhfs, Sp_151661z5965, Sp_151910_ytzc, Sp_152011z5995, Sp_152880_pnxw, Sp_152941z6035, Sp_152990_ckiq, Sp_154270_zice, Sp_154491z6114, Sp_154770_owzx, Sp_155200_cste, Sp_156140_eqhq, Sp_156270_kwyn, Sp_156300_rakg, Sp_156500_jsci, Sp_157270_hzna, Sp_158420_honm, Sp_158670_arnr, Sp_158811z6469, Sp_158811z6470, Sp_158811z6495,
Sp_159060_uwpa, Sp_159570_toej, Sp_159921z6568, Sp_160141z6580, Sp_160220_pwrd, Sp_161490_taoh, Sp_161510_szpy, Sp_162350_axgk, Sp_162420_ycni, Sp_163620_yutp, Sp_163680_hgmo, Sp_164291z6908, Sp_164440_agmt, Sp_164451z6980, Sp_164781z7013, Sp_166050_mowf, Sp_166120_gznx, Sp_166600_whex, Sp_166641z7278, Sp_166810_ysaa, Sp_167060_hztm, Sp_167200_aesf, Sp_167610_zhde, Sp_167680_epjo, Sp_168690_guaw,
Sp_169060_fqfu, Sp_169260_jaof, Sp_170370_jcct, Sp_170410_zqzg, Sp_170670_nzcs, Sp_173040_geww, Sp_173270_tpzo, Sp_174010_tsyx, Sp_174021z7830, Sp_174021z7863, Sp_174021z7864, Sp_174890_kiax, Sp_175111z7954, Sp_175920_arqm, Sp_176030_kgkt, Sp_176170_jkku, Sp_177120_nsow, Sp_177450_rhii, Sp_177630_mjxa, Sp_177920_tjqh, Sp_178020_yppy, Sp_178860_kdta, Sp_179070_gyzn, Sp_179191z8181, Sp_179210_ymtm,
Sp_179331z8187, Sp_179411z8196, Sp_179411z8197, Sp_179510_xfpp, Sp_181981z8480, Sp_182040_utqw, Sp_182841z8553, Sp_183291z8685, Sp_184690_wjkq, Sp_184800_sfxh, Sp_185430_nfux, Sp_185530_cuig, Sp_185810_zfgz, Sp_187430_giqm, Sp_187790_tjdp, Sp_187810_tgdo, Sp_187870_osqw, Sp_188371z9262, Sp_188490_usaq, Sp_188920_moan, Sp_189570_wmjs, Sp_189691z9428, Sp_189721z9448, Sp_190400_pyjp, Sp_190461z9653,
Sp_190750_zqor, Sp_191001z9694, Sp_191490_idmy, Sp_191840_weef, Sp_192031z9765, Sp_192431z9802, Sp_192760_ipzu, Sp_192880_htys, Sp_193100_dzum, Sp_193781z9994, Sp_193781z9995, Sp_194090_ffkj, Sp_194831z10150, Sp_196630_pyjn, Sp_197001z10417, Sp_197230_yoxq, Sp_197450_kpjx, Sp_197561z10574, Sp_197651z10586, Sp_197710_czjk, Sp_197800_zxhf, Sp_198960_tnjw, Sp_198970_rqeg, Sp_199430_nsgm, Sp_199571z10803,
Sp_199591z10885, Sp_199601z10909, Sp_200140_rcgr, Sp_200341z10986, Sp_200420_azhy, Sp_200500_dzto, Sp_201090_ogem, Sp_202371z11209, Sp_202770_gxek, Sp_202921z11331, Sp_202921z11351, Sp_202921z11354, Sp_203430_rhhr, Sp_203670_kzwu, Sp_203971z11662, Sp_203971z11663, Sp_205230_zixw, Sp_205370_hreu, Sp_205390_ipwm, Sp_205711z11965, Sp_206751z12108, Sp_207400_yihk, Sp_207481z12176, Sp_207540_fiyf, Sp_207821z12359,
Sp_207900_mtje, Sp_208031z12573, Sp_208041z12603, Sp_208041z12663, Sp_208051z12716, Sp_208151z12959, Sp_208181z13081, Sp_208181z13089, Sp_208191z13138, Sp_208231z13410, Sp_208231z13411, Sp_208240_ajqc, Sp_208251z13599, Sp_208251z13612, Sp_208391z13816, Sp_208431z13912, Sp_208431z13946, Sp_208491z14124, Sp_208801z15116, Sp_208801z15127, Sp_208971z15513, Sp_209250_hzzy, Sp_209361z16197, Sp_209361z16198, Sp_209801z16577,
Sp_209811z16589, Sp_209940_wmtn, Sp_210351z16968, Sp_210411z17032, Sp_210490_rjad, Sp_210990_kcpo, Sp_211230_azog, Sp_212250_efqh, Sp_215310_axxj
